Protein translocation > endoplasmic reticulum > GET post-translational insertion system > component GET3
Oryza brachyantha, MapMan bin assignment (PLAZA 5.0)

Identifier: 23.3.2.1
Parent bin: Protein translocation > endoplasmic reticulum > GET post-translational insertion system

Genes assigned to this bin (1):
- LOC102713848 (ATPase GET3A)
